Organism: Mycobacterium stomatepiae. Proteins placed by automatic annotation (unreviewed entries).

Sub-pathway: D-alanine from L-alanine
Step 1 of 1: alanine racemase (EC 5.1.1.1). Genes: alr (MSTO_27720, A0A7I7Q949)
  L-alanine = D-alanine [RHEA:20249]

Pathway: D-alanine biosynthesis (amino-acid biosynthesis) in Mycobacterium stomatepiae.
